Organism: Homo sapiens
Evidence: text mining, prediction, high-throughput screens or automatic expansion of pathway diagrams; not curated as such by hand

Text-mined or predicted regulation:
EGR1 (Early growth response protein 1) regulates transcription of [this gene product] [PAZAR, DoRothEA confidence D; PMID 20690147]
RUNX1 (Runt-related transcription factor 1) regulates transcription of [this gene product] [PAZAR, DoRothEA confidence D; PMID 20019798]
Transcription factors without a cited paper, each regulates transcription of [this gene product]: CBX2, CXXC4, E2F6, FLI1, HHEX, MAFG, SETDB1, THAP1 [ReMap, DoRothEA confidence D]; CEBPA, CTCF, E2F1, E2F4, ESR1, FOS, FOXA1, FOXP1, GATA3, HNF4A, PRDM14, STAT1, TFAP2C [PAZAR, DoRothEA confidence D]; SOX2 [HOCOMOCO, PAZAR, DoRothEA confidence C]

Target: KIF26B
Identifier: Q2KJY2
Protein name: Kinesin-like protein KIF26B